Organism: Protaetiibacter larvae. Proteins placed by automatic annotation (unreviewed entries).

Member: thymidylate synthase (FAD) (EC 2.1.1.148). Genes: thyX (FLP23_07440, A0A5C1YD57)
  dUMP + (6R)-5,10-methylene-5,6,7,8-tetrahydrofolate + NADPH + H(+) = dTMP + (6S)-5,6,7,8-tetrahydrofolate + NADP(+) [RHEA:29043]

Pathway: dTTP biosynthesis (pyrimidine metabolism) in Protaetiibacter larvae.
